Pyrimidine metabolism - Methylomonas montana
KEGG pathway mmot00240
Organism: Methylomonas montana (Prokaryotes > Bacteria > other Gammaproteobacteria > Methylomonas)
Derived from the reference map by orthology, which does not show that the pathway is active here.
Class: Metabolism > Nucleotide metabolism

[Pyrimidine ribonucleotide biosynthesis, UMP => UDP/UTP,CDP/CTP (module M00052, complete in this genome)]
Step 1: UMP <=> UDP. ATP + UMP <=> ADP + UDP (R00158, EC 2.7.4.22). Catalysed by uridylate kinase: pyrH (QZJ86_09305).
Step 2: UDP <=> UTP. ATP + UDP <=> ADP + UTP (R00156, EC 2.7.4.6). Catalysed by nucleoside-diphosphate kinase: ndk (QZJ86_15380).
Step 3: UTP => CTP. ATP + UTP + Ammonia <=> ADP + Orthophosphate + CTP (R00571, EC 6.3.4.2). Catalysed by CTP synthase: QZJ86_16085. Alternatively: ATP + UTP + L-Glutamine + H2O <=> ADP + Orthophosphate + CTP + L-Glutamate (R00573, EC 6.3.4.2). Catalysed by CTP synthase: QZJ86_16085.
Step 4: CTP <=> CDP. ATP + CDP <=> ADP + CTP (R00570, EC 2.7.4.6). Catalysed by nucleoside-diphosphate kinase: ndk.

[De novo pyrimidine biosynthesis, glutamine (+ PRPP) => UMP (module M00051, partly present)]
Step 1: L-Glutamine => Carbamoyl phosphate. 2 ATP + L-Glutamine + HCO3- + H2O <=> 2 ADP + Orthophosphate + L-Glutamate + Carbamoyl phosphate (R00575, EC 6.3.5.5). Catalysed by carbamoyl-phosphate synthase large subunit: carB (QZJ86_04450); carbamoyl-phosphate synthase small subunit: carA (QZJ86_04445).
Step 2: Carbamoyl phosphate => N-Carbamoyl-L-aspartate. Carbamoyl phosphate + L-Aspartate <=> Orthophosphate + N-Carbamoyl-L-aspartate (R01397, EC 2.1.3.2). Catalysed by aspartate carbamoyltransferase catalytic subunit: QZJ86_01035.
Step 3: N-Carbamoyl-L-aspartate <=> (S)-Dihydroorotate. (S)-Dihydroorotate + H2O <=> N-Carbamoyl-L-aspartate (R01993, EC 3.5.2.3). Catalysed by dihydroorotase: QZJ86_01030, pyrC (QZJ86_15245).
Step 4: (S)-Dihydroorotate <=> Orotate. (S)-Dihydroorotate + Fumarate <=> Orotate + Succinate (R01867, EC 1.3.98.1). Catalysed by dihydroorotate dehydrogenase (fumarate): QZJ86_14400. Alternatively: (S)-Dihydroorotate + Quinone <=> Orotate + Hydroquinone (R01868, EC 1.3.5.2). Catalysed by dihydroorotate dehydrogenase: QZJ86_02935.
Step 5: Orotate + 5-Phospho-alpha-D-ribose 1-diphosphate <=> Orotidine 5'-phosphate. Orotidine 5'-phosphate + Diphosphate <=> Orotate + 5-Phospho-alpha-D-ribose 1-diphosphate (R01870, EC 2.4.2.10). Catalysed by orotate phosphoribosyltransferase: pyrE (QZJ86_20605).
Step 6: Orotidine 5'-phosphate => UMP. Orotidine 5'-phosphate <=> UMP + CO2 (R00965, EC 4.1.1.23). Catalysed by orotidine-5'-phosphate decarboxylase: pyrF (QZJ86_19220).

[Pyrimidine deoxyribonucleotide biosynthesis, UDP => dTTP (module M00938, partly present)]
Step 1: UDP => dUDP. dUDP + Thioredoxin disulfide + H2O <=> Thioredoxin + UDP (R02018, EC 1.17.4.1). Catalysed by ribonucleoside-diphosphate reductase alpha chain: QZJ86_13245.
Step 2: dUDP <=> dUTP. ATP + dUDP <=> ADP + dUTP (R02331, EC 2.7.4.6). Catalysed by nucleoside-diphosphate kinase: ndk.
Step 3: dUTP => dUMP. dUTP + H2O <=> dUMP + Diphosphate (R02100, EC 3.6.1.23). Catalysed by dUTP diphosphatase: dut (QZJ86_03445).
Step 4: dUMP => dTMP. dUMP + 5,10-Methylenetetrahydrofolate <=> Dihydrofolate + dTMP (R02101, EC 2.1.1.45). Catalysed by thymidylate synthase: QZJ86_20655.
Step 5: dTMP => dTDP. ATP + dTMP <=> ADP + dTDP (R02094, EC 2.7.4.9). Catalysed by dTMP kinase: tmk (QZJ86_06420).
Step 6: dTDP <=> dTTP. ATP + dTDP <=> ADP + dTTP (R02093, EC 2.7.4.6). Catalysed by nucleoside-diphosphate kinase: ndk.

[Deoxyribonucleotide biosynthesis, ADP/GDP/CDP/UDP => dATP/dGTP/dCTP/dUTP (module M00053, partly present)]
Step 1: ADP => dADP. dADP + Thioredoxin disulfide + H2O <=> Thioredoxin + ADP (R02017, EC 1.17.4.1). Catalysed by ribonucleoside-diphosphate reductase alpha chain: QZJ86_13245.
Step 2: dADP => dATP. ATP + dADP <=> ADP + dATP (R01137, EC 2.7.4.6). Catalysed by nucleoside-diphosphate kinase: ndk.
Step 3: New starting compound: GDP => dGDP. dGDP + Thioredoxin disulfide + H2O <=> GDP + Thioredoxin (R02019, EC 1.17.4.1). Catalysed by ribonucleoside-diphosphate reductase alpha chain: QZJ86_13245.
Step 4: dGDP => dGTP. ATP + dGDP <=> ADP + dGTP (R01857, EC 2.7.4.6). Catalysed by nucleoside-diphosphate kinase: ndk.
Step 5: New starting compound: CDP => dCDP. dCDP + Thioredoxin disulfide + H2O <=> Thioredoxin + CDP (R02024, EC 1.17.4.1). Catalysed by ribonucleoside-diphosphate reductase alpha chain: QZJ86_13245.
Step 6: dCDP <=> dCTP. ATP + dCDP <=> ADP + dCTP (R02326, EC 2.7.4.6). Catalysed by nucleoside-diphosphate kinase: ndk.
Step 7: New starting compound: UDP => dUDP. Reaction R02018 (QZJ86_13245), as in step 1 of module M00938.
Step 8: dUDP <=> dUTP. Reaction R02331 (ndk), as in step 2 of module M00938.

[Further reactions]
  Uracil => UMP. UMP + Diphosphate <=> Uracil + 5-Phospho-alpha-D-ribose 1-diphosphate (R00966, EC 2.4.2.9). Catalysed by pyrimidine operon attenuation protein / uracil phosphoribosyltransferase: pyrR (QZJ86_01040).
  UMP => Uridine. UMP + H2O <=> Uridine + Orthophosphate (R00963, EC 3.1.3.5). Catalysed by 5'-nucleotidase: QZJ86_15915, QZJ86_15970; 5'/3'-nucleotidase: surE (QZJ86_16925).
  Uridine <=> Uracil. Uridine + Orthophosphate <=> Uracil + alpha-D-Ribose 1-phosphate (R01876, EC 2.4.2.2). Catalysed by purine/pyrimidine-nucleoside phosphorylase: QZJ86_13490.
  dUMP => dUDP. ATP + dUMP <=> ADP + dUDP (R02098, EC 2.7.4.9). Catalysed by dTMP kinase: tmk.
  dUMP => Deoxyuridine. dUMP + H2O <=> Deoxyuridine + Orthophosphate (R02102, EC 3.1.3.5, 3.1.3.89). Catalysed by 5'-nucleotidase: QZJ86_15915, QZJ86_15970; 5'/3'-nucleotidase: surE; 5'-deoxynucleotidase: yfbR (QZJ86_03395).
  dTMP => Thymidine. dTMP + H2O <=> Thymidine + Orthophosphate (R01569, EC 3.1.3.5, 3.1.3.89). Catalysed by 5'-nucleotidase: QZJ86_15915, QZJ86_15970; 5'/3'-nucleotidase: surE; 5'-deoxynucleotidase: yfbR.
  Thymidine <=> Thymine + 2-Deoxy-D-ribose 1-phosphate. Thymidine + Orthophosphate <=> Thymine + 2-Deoxy-D-ribose 1-phosphate (R01570, EC 2.4.2.2). Catalysed by purine/pyrimidine-nucleoside phosphorylase: QZJ86_13490.
  dTTP => dTMP. dTTP + H2O <=> dTMP + Diphosphate (R11323, EC 3.6.1.9, 3.6.1.-). Catalysed by nucleoside triphosphate diphosphatase: mazG (QZJ86_18280); nucleoside triphosphate pyrophosphatase: QZJ86_00890.
  UTP => UMP. UTP + H2O <=> UMP + Diphosphate (R00662, EC 3.6.1.9, 3.6.1.-). Catalysed by nucleoside triphosphate diphosphatase: mazG; nucleoside triphosphate pyrophosphatase: QZJ86_00890; UTP pyrophosphatase: QZJ86_20115.
  CTP => CMP. CTP + H2O <=> CMP + Diphosphate (R00515, EC 3.6.1.9, 3.6.1.-). Catalysed by nucleoside triphosphate diphosphatase: mazG; nucleoside triphosphate pyrophosphatase: QZJ86_00890.
  Cytosine => Uracil. Cytosine + H2O <=> Uracil + Ammonia (R00974, EC 3.5.4.1). Catalysed by cytosine/creatinine deaminase: QZJ86_00220.
  Cytosine <=> Cytidine. Cytidine + Orthophosphate <=> Cytosine + alpha-D-Ribose 1-phosphate (R02296, EC 2.4.2.2). Catalysed by purine/pyrimidine-nucleoside phosphorylase: QZJ86_13490.
  CMP => Cytidine. CMP + H2O <=> Cytidine + Orthophosphate (R00511, EC 3.1.3.5). Catalysed by 5'-nucleotidase: QZJ86_15915, QZJ86_15970; 5'/3'-nucleotidase: surE.
  CMP <=> CDP. ATP + CMP <=> ADP + CDP (R00512, EC 2.7.4.25). Catalysed by CMP/dCMP kinase: cmk (QZJ86_11975).
  dCMP => Deoxycytidine. dCMP + H2O <=> Deoxycytidine + Orthophosphate (R01664, EC 3.1.3.5, 3.1.3.89). Catalysed by 5'-nucleotidase: QZJ86_15915, QZJ86_15970; 5'/3'-nucleotidase: surE; 5'-deoxynucleotidase: yfbR.
  dCMP <=> dCDP. ATP + dCMP <=> ADP + dCDP (R01665, EC 2.7.4.25). Catalysed by CMP/dCMP kinase: cmk.
  2'-Deoxy-5-hydroxymethylcytidine-5'-diphosphate => 2'-Deoxy-5-hydroxymethylcytidine-5'-triphosphate. 2'-Deoxy-5-hydroxymethylcytidine-5'-diphosphate + ATP <=> 2'-Deoxy-5-hydroxymethylcytidine-5'-triphosphate + ADP (R00139, EC 2.7.4.6). Catalysed by nucleoside-diphosphate kinase: ndk.
  dCTP => dUTP. dCTP + H2O <=> dUTP + Ammonia (R02325, EC 3.5.4.13). Catalysed by dCTP deaminase: dcd (QZJ86_03230).
  5-Methylcytosine => Thymine. 5-Methylcytosine + H2O <=> Thymine + Ammonia (R01411, EC 3.5.4.1). Catalysed by cytosine/creatinine deaminase: QZJ86_00220.
  3'-UMP => Uridine. 3'-UMP + H2O <=> Uridine + Orthophosphate (R01877, EC 3.1.3.6). Catalysed by 5'/3'-nucleotidase: surE.
  3'-CMP => Cytidine. 3'-CMP + H2O <=> Cytidine + Orthophosphate (R02370, EC 3.1.3.6). Catalysed by 5'/3'-nucleotidase: surE.

[Modules complete in this genome]
  Pyrimidine ribonucleotide biosynthesis, UMP => UDP/UTP,CDP/CTP (M00052)
